A KEGG organism pathway
Organism: Acinetobacter haemolyticus (Prokaryotes > Bacteria > other Gammaproteobacteria > Acinetobacter)
Derived from the reference map by orthology, which does not show that the pathway is active here.

Reactions
3-Oxo-OPC8-CoA => OPC6-CoA. OPC6-CoA + Acetyl-CoA <=> CoA + 3-Oxo-OPC8-CoA (R07891, EC 2.3.1.16). Catalysed by acetyl-CoA acyltransferase: fadA (AHTJS_14955).
3-Oxo-OPC6-CoA => OPC4-CoA. OPC4-CoA + Acetyl-CoA <=> CoA + 3-Oxo-OPC6-CoA (R07895, EC 2.3.1.16). Catalysed by acetyl-CoA acyltransferase: fadA.
3-Oxo-OPC4-CoA => (+)-7-Isojasmonic acid CoA. (+)-7-Isojasmonic acid CoA + Acetyl-CoA <=> CoA + 3-Oxo-OPC4-CoA (R07899, EC 2.3.1.16). Catalysed by acetyl-CoA acyltransferase: fadA.
Phosphatidylcholine => (9Z,12Z,15Z)-Octadecatrienoic acid. Phosphatidylcholine + H2O <=> 1-Acyl-sn-glycero-3-phosphocholine + (9Z,12Z,15Z)-Octadecatrienoic acid (R07859, EC 3.1.1.4). Catalysed by phospholipase A1/A2: AHTJS_08405.
Phosphatidylcholine => (9Z,12Z,15Z)-Octadecatrienoic acid. Phosphatidylcholine + H2O <=> 2-Acyl-sn-glycero-3-phosphocholine + (9Z,12Z,15Z)-Octadecatrienoic acid (R07860, EC 3.1.1.32). Catalysed by phospholipase A1/A2: AHTJS_08405.

Name of this pathway: alpha-Linolenic acid metabolism - Acinetobacter haemolyticus
KEGG pathway ahl00592
Class: Metabolism > Lipid metabolism
